A KEGG organism pathway
Organism: Xanthomonas hawaiiensis (Prokaryotes > Bacteria > other Gammaproteobacteria > Xanthomonas)
Genes are placed on KEGG's reference pathway by orthology. The organism may not use every step.
Only part of this genome's gene assignments is listed here.

[Reactions]
* cis-4-Hydroxy-D-proline => 1-Pyrroline-4-hydroxy-2-carboxylate. cis-4-Hydroxy-D-proline + Acceptor <=> 1-Pyrroline-4-hydroxy-2-carboxylate + Reduced acceptor (R11428, EC 1.5.99.-). Catalysed by D-hydroxyproline dehydrogenase subunit alpha: PG878_13830.
* L-Alanine <=> D-Alanine (R00401, EC 5.1.1.1). Catalysed by alanine racemase: alr (PG878_18400).
* LL-2,6-Diaminoheptanedioate <=> meso-2,6-Diaminoheptanedioate (R02735, EC 5.1.1.7). Catalysed by diaminopimelate epimerase: dapF (PG878_03965).
* meso-2,6-Diaminoheptanedioate => L-Lysine. meso-2,6-Diaminoheptanedioate <=> L-Lysine + CO2 (R00451, EC 4.1.1.20). Catalysed by diaminopimelate decarboxylase: PG878_06070.

The pathway described above: D-Amino acid metabolism - Xanthomonas hawaiiensis
KEGG pathway xha00470
Class: Metabolism > Metabolism of other amino acids
